Organism: Anaerostipes hadrus BPB5, genome GCF_001998765.1 (Clostridia); 7 of 12 orthologous groups of one pathway present.

- ModA, ABC-type molybdate transport system, periplasmic component (COG0725): DO83_RS14745 (WP_077327419.1, 302 aa)
- ModB, ABC-type molybdate transport system, permease component (COG4149): DO83_RS14735 (WP_009264884.1, 224 aa)
- MoaA, GTP 3',8-cyclase MoaA (COG2896; EC 4.1.99.22): DO83_RS14720 (WP_077327410.1, 320 aa)
- MoaC, Molybdenum cofactor biosynthesis enzyme MoaC (COG0315; EC 4.6.1.17): DO83_RS14725 (WP_055072532.1, 160 aa)
- ThiF, Molybdopterin biosynthesis adenylyltransferase (COG0476; EC 2.7.7.80): DO83_RS08140 (WP_227085186.1, 288 aa)
- MoeA, Molybdopterin Mo-transferase (COG0303; EC 2.10.1.1): DO83_RS14750 (WP_077327422.1, 344 aa)
- MoaB, Molybdopterin adenylyltransferase MoaB/MogA (COG0521; EC 2.7.7.75): DO83_RS14730 (WP_077327413.1, 312 aa)
Not found in this genome: ModC (COG4148), MoaE (COG0314), MoaD (COG1977), MobA (COG0746), MobB (COG1763)

Pathway or system: Molybdopterin biosynthesis.
